Taurine and hypotaurine metabolism - Kosakonia calanthes
KEGG pathway kca00430
Organism: Kosakonia calanthes (Prokaryotes > Bacteria > Enterobacteria > Kosakonia)
The steps and any description are KEGG's general ones. This genome's genes are matched to them by orthology.
Only part of this genome's gene assignments is listed here.
Class: Metabolism > Metabolism of other amino acids

## Phosphate acetyltransferase-acetate kinase pathway, acetyl-CoA => acetate (module M00579, complete in this genome)
1) Acetyl-CoA <=> Acetyl phosphate. Acetyl-CoA + Orthophosphate <=> CoA + Acetyl phosphate (R00230, EC 2.3.1.8). Catalysed by phosphate acetyltransferase: pta (AAEY27_07325).
2) Acetyl phosphate <=> Acetate. ATP + Acetate <=> ADP + Acetyl phosphate (R00315, EC 2.7.2.1). Catalysed by acetate kinase: ackA (AAEY27_07330).

## Modules complete in this genome
- Phosphate acetyltransferase-acetate kinase pathway, acetyl-CoA => acetate (M00579)
